EMBL GEMs Gordonia araii NBRC 100433: Nucleotide Salvage Pathway
Organism: Gordonia araii NBRC 100433
71 reactions and 40 genes.
The model file names no subsystems; reactions are grouped by the subsystem or pathway that their identifiers have in BiGG, VMH, KEGG or MetaCyc, so a group may be only a fragment of its pathway.

- Adenosine + H+ + H2O => Inosine + Ammonium in the cytosol. Adenosine deaminase (EC 3.5.4.4), encoded by WP_083834757.1.
- H2O + Inosine => Hypoxanthine + D-Ribose in the cytosol. Inosine hydrolase (EC 3.2.2.8), encoded by WP_007323204.1.
- Hypoxanthine + 5-Phospho-alpha-D-ribose 1-diphosphate => IMP + Diphosphate in the cytosol. Hypoxanthine phosphoribosyltransferase (Hypoxanthine) (EC 2.4.2.8), encoded by WP_007322268.1.
- Inosine + Phosphate <=> Hypoxanthine + Alpha-D-Ribose 1-phosphate in the cytosol. Purine-nucleoside phosphorylase (Inosine) (EC 2.4.2.15), encoded by WP_007320776.1.
- Deoxyinosine + Phosphate <=> 2-Deoxy-D-ribose 1-phosphate + Hypoxanthine in the cytosol. Purine-nucleoside phosphorylase (Deoxyinosine) (EC 2.4.2.4), encoded by WP_007320776.1.
- Deoxyadenosine + Phosphate <=> 2-Deoxy-D-ribose 1-phosphate + Adenine in the cytosol. Purine-nucleoside phosphorylase (Deoxyadenosine) (EC 2.4.2.1), encoded by WP_007320776.1.
- Deoxyguanosine + Phosphate <=> 2-Deoxy-D-ribose 1-phosphate + Guanine in the cytosol. Purine-nucleoside phosphorylase (Deoxyguanosine) (EC 2.4.2.4), encoded by WP_007320776.1.
- Guanine + H+ + H2O => Ammonium + Xanthine in the cytosol. Guanine deaminase (EC 3.5.4.3), no gene assigned.
- Phosphate + Xanthosine <=> Alpha-D-Ribose 1-phosphate + Xanthine in the cytosol. Purine-nucleoside phosphorylase (Xanthosine) (EC 2.4.2.1), encoded by WP_007320776.1.
- Adenosine + Phosphate <=> Adenine + Alpha-D-Ribose 1-phosphate in the cytosol. Purine-nucleoside phosphorylase (Adenosine) (EC 2.4.2.1), encoded by WP_007320776.1.
- Adenine + 5-Phospho-alpha-D-ribose 1-diphosphate => AMP + Diphosphate in the cytosol. Adenine phosphoribosyltransferase (EC 2.4.2.8), encoded by WP_007323158.1.
- Guanosine + Phosphate <=> Guanine + Alpha-D-Ribose 1-phosphate in the cytosol. Purine-nucleoside phosphorylase (Guanosine) (EC 2.4.2.15), encoded by WP_007320776.1.
- H2O + NAD+ + Xanthine => H+ + NADH + Urate in the cytosol. Xanthine dehydrogenase (EC 1.17.1.4), encoded by WP_007321584.1.
- AMP + ATP <=> 2 ADP in the cytosol. Adenylate kinase (EC 2.7.4.3), encoded by WP_007320757.1.
- AMP + GTP <=> ADP + GDP in the cytosol. Adentylate kinase (GTP) (EC 2.7.4.4), encoded by WP_007320757.1.
- ATP => CAMP + Diphosphate in the cytosol. Adenylate cyclase (EC 4.6.1.1), encoded by WP_007322009.1 or WP_007322288.1 or WP_007323271.1 or WP_007323316.1 or WP_007323672.1.
- CAMP + H2O => AMP + H+ in the cytosol. 3',5'-cyclic-nucleotide phosphodiesterase (EC 3.1.4.53), encoded by WP_007323442.1.
- Adenosine + ATP => ADP + AMP + H+ in the cytosol. Adenosine kinase (EC 2.7.1.74), encoded by WP_040523931.1.
- ADPribose + H2O => AMP + 2 H+ + Alpha-D-Ribose 5-phosphate in the cytosol. ADPribose diphosphatase (EC 3.6.1.13), encoded by WP_007320445.1 or WP_007323786.1.
- 2 ATP + H+ => P1,P4-Bis(5'-adenosyl) tetraphosphate + Diphosphate in the cytosol. Ap4A synthetase (EC 2.7.7), encoded by WP_007321238.1.
- P1,P4-Bis(5'-adenosyl) tetraphosphate + H2O => 2 ADP + 2 H+ in the cytosol. Ap4A hydrolase (EC 3.6.1.41), encoded by WP_007323177.1.
- ATP + H+ + H2O => ITP + Ammonium in the cytosol. ATP amine hydrolysis (spontaneous) (EC 3.5.4.18), spontaneous (no gene).
- AMP + ITP <=> ADP + IDP in the cytosol. Adentylate kinase (ITP), encoded by WP_007320757.1.
- H2O + ITP => H+ + IDP + Phosphate in the cytosol. Nucleoside-triphosphatase (ITP) (EC 3.6.1.5), encoded by WP_007322051.1 or WP_007323629.1.
- H2O + ITP => H+ + IMP + Diphosphate in the cytosol. Nucleoside triphosphate pyrophosphorylase (itp) (EC 3.6.1.8), encoded by WP_007320214.1.
- Cytosine + H+ + H2O => Ammonium + Uracil in the cytosol. Cytosine deaminase (EC 3.5.4.1), encoded by WP_007320420.1.
- 5-Phospho-alpha-D-ribose 1-diphosphate + Uracil => Diphosphate + UMP in the cytosol. Uracil phosphoribosyltransferase (EC 2.4.2.9), encoded by WP_007323136.1.
- ATP + UMP <=> ADP + UDP in the cytosol. UMP kinase (EC 2.7.4.4), encoded by WP_007320451.1 or WP_007323017.1.
- ATP + CMP <=> ADP + CDP in the cytosol. Cytidylate kinase (CMP) (EC 2.7.4.25), encoded by WP_007320451.1.
- ATP + CDP <=> ADP + CTP in the cytosol. Nucleoside-diphosphate kinase (ATP:CDP) (EC 2.7.4.6), encoded by WP_040523313.1.
- CTP + H2O => CDP + H+ + Phosphate in the cytosol. Nucleoside-triphosphatase (CTP) (EC 3.6.1.5), encoded by WP_007322051.1 or WP_007323629.1.
- CDP + Reduced thioredoxin => DCDP + H2O + Oxidized thioredoxin in the cytosol. Ribonucleoside-diphosphate reductase (CDP) (EC 1.17.4.1), encoded by WP_007323225.1 or WP_007323793.1 or (WP_007322725.1 and WP_050947274.1).
- ATP + DCMP <=> ADP + DCDP in the cytosol. Cytidylate kinase (dCMP) (EC 2.7.4.25), encoded by WP_007320451.1.
- ATP + DCDP <=> ADP + DCTP in the cytosol. Nucleoside-diphosphate kinase (ATP:dCDP) (EC 2.7.4.6), encoded by WP_040523313.1.
- DCTP + H+ + H2O => DUTP + Ammonium in the cytosol. DCTP deaminase (EC 3.5.4.13), encoded by WP_007321588.1.
- DUTP + H2O => DUMP + H+ + Diphosphate in the cytosol. DUTP diphosphatase (EC 3.6.1.23), encoded by WP_007323200.1.
- DUMP + 5,10-Methylenetetrahydrofolate => 7,8-Dihydrofolate + DTMP in the cytosol. Thymidylate synthase (EC 2.1.1.45), encoded by WP_007321375.1 or WP_007321381.1.
- ATP + DTMP <=> ADP + DTDP in the cytosol. DTMP kinase (EC 2.7.4.9), encoded by WP_050947224.1.
- ATP + DTDP <=> ADP + DTTP in the cytosol. Nucleoside-diphosphate kinase (ATP:dTDP) (EC 2.7.4.6), encoded by WP_040523313.1.
- DTTP + H2O => DTMP + H+ + Diphosphate in the cytosol. Nucleoside triphosphate pyrophosphorylase (dttp) (EC 3.6.1.19), encoded by WP_007323402.1.
- ATP + DUDP <=> ADP + DUTP in the cytosol. Nucleoside-diphosphate kinase (ATP:dUDP) (EC 2.7.4.6), encoded by WP_040523313.1.
- DCTP + H2O => DCMP + H+ + Diphosphate in the cytosol. Nucleoside triphosphate pyrophosphorylase (dctp) (EC 3.6.1.65), encoded by WP_007323402.1 or WP_007323786.1.
- CTP + H2O => CMP + H+ + Diphosphate in the cytosol. Nucleoside triphosphate pyrophosphorylase (ctp) (EC 3.6.1.8), encoded by WP_007323402.1 or WP_007323786.1.
- Deoxyadenosine + H+ + H2O => Deoxyinosine + Ammonium in the cytosol. Deoxyadenosine deaminase (EC 3.5.4.4), no gene assigned.
- GTP + 2 H2O => GMP + 2 H+ + 2 Phosphate in the cytosol. GTP diphosphohydrolase (EC 3.6.1.5), encoded by WP_007323157.1.
- ATP + GMP <=> ADP + GDP in the cytosol. Guanylate kinase (GMP:ATP) (EC 2.7.4.8), encoded by WP_007323127.1.
- GTP + H+ + H2O => Ammonium + XTP in the cytosol. GTP amine hydrolysis (spontaneous), spontaneous (no gene).
- H2O + XTP => H+ + Diphosphate + Xanthosine 5'-phosphate in the cytosol. Nucleoside triphosphate pyrophosphorylase (xtp) (EC 3.6.1.66), encoded by WP_007320214.1.
- GTP => 3',5'-Cyclic GMP + Diphosphate in the cytosol. Guanylate cyclase (EC 4.6.1.2), encoded by WP_007322009.1.
- 3',5'-Cyclic GMP + H2O => GMP + H+ in the cytosol. 3',5'-cyclic-nucleotide phosphodiesterase (EC 3.1.4.35), encoded by WP_007323442.1.
- ATP + GDP <=> ADP + GTP in the cytosol. Nucleoside-diphosphate kinase (ATP:GDP) (EC 2.7.4.6), encoded by WP_040523313.1.
- ATP + UDP <=> ADP + UTP in the cytosol. Nucleoside-diphosphate kinase (ATP:UDP) (EC 2.7.4.6), encoded by WP_040523313.1.
- H2O + UTP => H+ + Diphosphate + UMP in the cytosol. Nucleoside triphosphate pyrophosphorylase (utp) (EC 3.6.1.8), encoded by WP_007323402.1.
- ATP + H+ + Nicotinate D-ribonucleotide <=> Deamino-NAD+ + Diphosphate in the cytosol. Nicotinate-nucleotide adenylyltransferase (EC 2.7.7.18), encoded by WP_083834871.1.
- GTP + H2O => GDP + H+ + Phosphate in the cytosol. Nucleoside-triphosphatase (GTP) (EC 3.6.5.6), encoded by WP_007322051.1 or WP_007323629.1.
- GTP + H2O => GMP + H+ + Diphosphate in the cytosol. Nucleoside triphosphate pyrophosphorylase (gtp) (EC 3.6.1.8), encoded by WP_007323402.1.
- ATP + H2O => AMP + H+ + Diphosphate in the cytosol. Nucleoside triphosphate pyrophosphorylase (atp) (EC 3.6.1.8), encoded by WP_007323402.1.
- GTP + H2O => Guanosine + Inorganic triphosphate in the cytosol. Nucleoside triphosphate tripolyhydrolase, encoded by WP_007322869.1.
- ADP + Reduced thioredoxin => DADP + H2O + Oxidized thioredoxin in the cytosol. Ribonucleoside-diphosphate reductase (ADP) (EC 1.17.4.1), encoded by WP_007323225.1 or WP_007323793.1.
- ATP + DAMP <=> ADP + DADP in the cytosol. Deoxyadenylate kinase (EC 2.7.4.3), no gene assigned.
- ATP + DADP <=> ADP + DATP in the cytosol. Nucleoside-diphosphate kinase (ATP:dADP) (EC 2.7.4.6), encoded by WP_040523313.1.
- DATP + H+ + H2O => DITP + Ammonium in the cytosol. DATP amine hydrolysis (spontaneous), spontaneous (no gene).
- DITP + H2O => DIMP + H+ + Diphosphate in the cytosol. Nucleoside triphosphate pyrophosphorylase (ditp) (EC 3.6.1.66), encoded by WP_007320214.1.
- DIMP + H2O => Deoxyinosine + Phosphate in the cytosol. 5'-nucleotidase (dIMP), no gene assigned.
- DATP + H2O => DAMP + H+ + Diphosphate in the cytosol. Nucleoside triphosphate pyrophosphorylase (datp) (EC 3.6.1.19), encoded by WP_007323402.1.
- GDP + Reduced thioredoxin => DGDP + H2O + Oxidized thioredoxin in the cytosol. Ribonucleoside-diphosphate reductase (GDP) (EC 1.17.4.1), encoded by WP_007323225.1 or WP_007323793.1 or (WP_007322725.1 and WP_050947274.1).
- ATP + DGMP <=> ADP + DGDP in the cytosol. Deoxyguanylate kinase (dGMP:ATP) (EC 2.7.4.8), encoded by WP_007323127.1.
- ATP + DGDP <=> ADP + DGTP in the cytosol. Nucleoside-diphosphate kinase (ATP:dGDP) (EC 2.7.4.6), encoded by WP_040523313.1.
- DGTP + H2O => DGMP + H+ + Diphosphate in the cytosol. Nucleoside triphosphate pyrophosphorylase (dgtp) (EC 3.6.1.19), encoded by WP_007323402.1.
- DGTP + H2O => Deoxyguanosine + Inorganic triphosphate in the cytosol. Nucleoside triphosphate tripolyhydrolase (EC 3.1.5.1), encoded by WP_007322869.1.
- Reduced thioredoxin + UDP => DUDP + H2O + Oxidized thioredoxin in the cytosol. Ribonucleoside-diphosphate reductase (UDP) (EC 1.17.4.1), encoded by WP_007323225.1 or WP_007323793.1.

Genes: WP_083834757.1, WP_007320757.1, WP_007322009.1, WP_007322288.1, WP_007323271.1, WP_007323316.1, WP_007323672.1, WP_040523931.1, WP_007320445.1, WP_007323786.1, WP_007323158.1, WP_007323177.1, WP_007321238.1, WP_007320420.1, WP_007320451.1, WP_007321588.1, WP_007323127.1, WP_050947224.1, WP_007323200.1, WP_007323157.1, WP_007322268.1, WP_007323204.1, WP_040523313.1, WP_083834871.1, WP_007322051.1, WP_007323629.1, WP_007323402.1, WP_007320214.1, WP_007322869.1, WP_007323442.1, WP_007320776.1, WP_007323225.1, WP_007323793.1, WP_007322725.1, WP_050947274.1, WP_007321375.1, WP_007321381.1, WP_007323017.1, WP_007323136.1, WP_007321584.1